AGORA2 Alloscardovia omnicolens F0580: Inositol phosphate metabolism
Organism: Alloscardovia omnicolens F0580
4 reactions and 2 genes.

1. Myo-inositol-1-phosphate isomerase (MI1PI), EC 5.5.1.4
   1D-myo-inositol 1-phosphate(2-) ⇌ D-Glucose 6-phosphate  (cytosol)
   Genes: HMPREF9244_RS00245

2. Myo-Inositol 1-Phosphatase (MI1PP), EC 3.1.3.25
   Water + 1D-myo-inositol 1-phosphate(2-) → myo-inositol + hydrogenphosphate  (cytosol)
   Genes: HMPREF9244_RS03700

3. Myo-Inositol 3-Phosphatase (MI3PP), EC 3.1.3.25
   Water + 1D-myo-inositol 3-phosphate(2-) → myo-inositol + hydrogenphosphate  (cytosol)
   Genes: HMPREF9244_RS03700

4. Myo-Inositol 4-Phosphatase (MI4PP), EC 3.1.3.25
   Water + 1D-myo-inositol 4-phosphate(2-) → myo-inositol + hydrogenphosphate  (cytosol)
   Genes: HMPREF9244_RS03700

Genes: HMPREF9244_RS00245, HMPREF9244_RS03700